Organism: Flavobacterium commune. Proteins placed by automatic annotation (unreviewed entries).

Sub-pathway: XMP from IMP
Step 1 of 1: IMP dehydrogenase (EC 1.1.1.205). Genes: guaB (BIW12_04365, A0A1D9P881)
  IMP + NAD(+) + H2O = XMP + NADH + H(+) [RHEA:11708]

Pathway: XMP biosynthesis via de novo pathway (purine metabolism) in Flavobacterium commune.
